Pathway: Starch and sucrose metabolism - Azorhizobium caulinodans
KEGG pathway azc00500
Organism: Azorhizobium caulinodans (Prokaryotes > Bacteria > Alphaproteobacteria > Azorhizobium)
Genes are placed on KEGG's reference pathway by orthology. The organism may not use every step.
Class: Metabolism > Carbohydrate metabolism

Trehalose biosynthesis, D-glucose-1P => trehalose (module M00565, partly present):
(1) D-Glucose 1-phosphate => ADP-glucose. Reaction R00948. No gene is listed for this step.
(2) ADP-glucose => Amylose. Reaction R02421. No gene is listed for this step.
(3) Amylose <=> Starch (R02110, EC 2.4.1.18). Catalysed by 1,4-alpha-glucan branching enzyme: AZC_4116.
(4) Starch => Maltodextrin. Starch + n H2O <=> (n+1) Maltodextrin (R11261, EC 3.2.1.68). Catalysed by isoamylase: AZC_2750.
(5) Maltodextrin <=> 1-alpha-D-[(1->4)-alpha-D-Glucosyl](n-1)-alpha-D-glucopyranoside (R01824, EC 5.4.99.15). Catalysed by (1->4)-alpha-D-glucan 1-alpha-D-glucosylmutase: AZC_1404.
(6) 1-alpha-D-[(1->4)-alpha-D-Glucosyl](n-1)-alpha-D-glucopyranoside => alpha,alpha-Trehalose. 1-alpha-D-[(1->4)-alpha-D-Glucosyl](n-1)-alpha-D-glucopyranoside + H2O <=> alpha,alpha-Trehalose + Maltodextrin (R11256, EC 3.2.1.141). Catalysed by maltooligosyltrehalose trehalohydrolase: AZC_1403.

Further reactions:
D-Glucose 1-phosphate => UDP-glucose. UTP + D-Glucose 1-phosphate <=> Diphosphate + UDP-glucose (R00289, EC 2.7.7.9). Catalysed by UTP--glucose-1-phosphate uridylyltransferase: AZC_0162.
Starch => D-Glucose 1-phosphate. Starch + Orthophosphate <=> Amylose + D-Glucose 1-phosphate (R02111, EC 2.4.1.1). Catalysed by 4-alpha-glucanotransferase: AZC_4117.
D-Glucose 1-phosphate <=> D-Glucose 6-phosphate (R08639, EC 5.4.2.2). Catalysed by phosphomannomutase / phosphoglucomutase: AZC_0285.
D-Glucose 1-phosphate => CDP-glucose. CTP + D-Glucose 1-phosphate <=> Diphosphate + CDP-glucose (R00956, EC 2.7.7.33). Catalysed by glucose-1-phosphate cytidylyltransferase: AZC_3480.
D-Glucose => D-Glucose 6-phosphate. ATP + D-Glucose <=> ADP + D-Glucose 6-phosphate (R00299, EC 2.7.1.2). Catalysed by glucokinase: AZC_4599.
D-Glucose 6-phosphate <=> D-Fructose 6-phosphate (R00771, EC 5.3.1.9). Catalysed by glucose-6-phosphate isomerase: AZC_3631.
UDP-glucose + D-Glucose 6-phosphate => alpha,alpha'-Trehalose 6-phosphate. UDP-glucose + alpha-D-Glucose 6-phosphate <=> UDP + alpha,alpha'-Trehalose 6-phosphate (R02737, EC 2.4.1.15). Catalysed by trehalose 6-phosphate synthase: AZC_0482.
alpha,alpha'-Trehalose 6-phosphate => alpha,alpha-Trehalose. alpha,alpha'-Trehalose 6-phosphate + H2O <=> alpha,alpha-Trehalose + Orthophosphate (R02778, EC 3.1.3.12). Catalysed by trehalose 6-phosphate phosphatase: AZC_0483.
Starch <=> Dextrin + Maltose (R02112, EC 3.2.1.1). Catalysed by maltose alpha-D-glucosyltransferase / alpha-amylase: AZC_4115.
Maltose => D-Glucose. Maltose + H2O <=> 2 D-Glucose (R00028, EC 3.2.1.20). Catalysed by alpha-glucosidase: AZC_4114.
Maltose <=> alpha,alpha-Trehalose (R01557, EC 5.4.99.16). Catalysed by maltose alpha-D-glucosyltransferase / alpha-amylase: AZC_4115.
Maltose => D-Glucose + Amylose. Amylose + n D-Glucose <=> n Maltose (R05196, EC 2.4.1.25). Catalysed by 4-alpha-glucanotransferase: AZC_4117.
Maltodextrin => Maltose. Maltodextrin + H2O <=> Maltose (R11262, EC 3.2.1.1). Catalysed by maltose alpha-D-glucosyltransferase / alpha-amylase: AZC_4115.
Sucrose => D-Glucose + D-Fructose. Sucrose + H2O <=> D-Fructose + D-Glucose (R00801, EC 3.2.1.20). Catalysed by alpha-glucosidase: AZC_4114.
